Organism: Mus musculus
Category: Protein Pathway / Cytokine Signaling; Kinase Signaling; Gene Regulatory; Cellular Response

Description:
The hormone erythropoietin, is a 166 amino acid protein with an apparent molecular weight in its native form of 39,000 Da. The molecule is heavily glycosylated since its mass derived from its amino acid content is 18,398. The selective interaction of a hormone with its target cells is usually mediated by cell membrane receptors specific for the particular hormone. Erythropoietin-responsive cells have a trypsin-sensitive receptor for the hormone which requires protein synthesis for its maintenance. Erythropoietin-responsive cells can interact with other hematopoietic growth factors, and such interactions may lead to competition for pathway-specific differentiation, particularly under conditions of high cell density. The amino-terminal region of the hormone is not involved in receptor binding.

Proteins:
Erythropoietin receptor (Epor, Q63852); Proto-oncogene c-Fos (Fos, P01101); Mitogen-activated protein kinase 3 (Mapk3, Q91YW5); ETS domain-containing protein Elk-1 (Elk1, Q3V1M9); Erythropoietin (Epo, P07321); Endophilin-A3 (Sh3gl3, Q62421); Ras-related protein Rab-36 (Rab36, Q8CAM5); Tyrosine-protein kinase JAK2 (Jak2, Q7TQD0); Tyrosine-protein phosphatase non-receptor type 6 (Ptpn6, Q9R0V6); Mitogen-activated protein kinase 10 (Mapk10, Q9R0U6); Transcription factor AP-1 (Jun, P05627); Receptor-interacting serine/threonine-protein kinase 4 (Ripk4, Q9ERK0); Ras-GEF domain-containing family member 1B (Rasgef1b, Q8JZL7); 1-phosphatidylinositol 4,5-bisphosphate phosphodiesterase gamma-1 (Plcg1, Q6P1G1); Signal transducer and activator of transcription 5A (Stat5a, P42230); Dual specificity mitogen-activated protein kinase kinase 1 (Map2k1, P31938)

Metabolites:
Guanosine diphosphate; Guanosine triphosphate

Reactions and transport:
1. Transport: Signal transducer and activator of transcription 5A (Stat5a) [Nucleus] => Signal transducer and activator of transcription 5A (Stat5a)

Regulation:
GTPase HRas with GTP activates (+) RAF proto-oncogene serine/threonine-protein kinase
[Erythropoietin:Erythropoietin receptor:1-phosphatidylinositol 4,5-bisphosphate phosphodiesterase gamma-1:Tyrosine-protein kinase JAK2:Tyrosine-protein phosphatase non-receptor type 6] activates (+) STAT5A homodimer complex
Guanosine triphosphate activates (+) Guanosine diphosphate
Dual specificity mitogen-activated protein kinase kinase 1 (Map2k1) activates (+) Mitogen-activated protein kinase 3 (Mapk3)
1-phosphatidylinositol 4,5-bisphosphate phosphodiesterase gamma-1 activates (+) [Erythropoietin:Erythropoietin receptor:1-phosphatidylinositol 4,5-bisphosphate phosphodiesterase gamma-1:Tyrosine-protein kinase JAK2:Tyrosine-protein phosphatase non-receptor type 6]
[Growth factor receptor-bound protein 2:SHC-transforming protein 1:Son of sevenless homolog 1] activates (+) Guanosine diphosphate
SHC-transforming protein 1 activates (+) [Growth factor receptor-bound protein 2:SHC-transforming protein 1:Son of sevenless homolog 1]
[Erythropoietin:Erythropoietin receptor:1-phosphatidylinositol 4,5-bisphosphate phosphodiesterase gamma-1:Tyrosine-protein kinase JAK2:Tyrosine-protein phosphatase non-receptor type 6] activates (+) SHC-transforming protein 1
STAT5A homodimer complex activates (+) [Erythropoietin:Erythropoietin receptor:1-phosphatidylinositol 4,5-bisphosphate phosphodiesterase gamma-1:Tyrosine-protein kinase JAK2:Tyrosine-protein phosphatase non-receptor type 6]
Mitogen-activated protein kinase 8 activates (+) [Transcription factor AP-1:Proto-oncogene c-Fos]
GTPase HRas with GTP activates (+) GTPase HRas with GDP
Mitogen-activated protein kinase 3 (Mapk3) activates (+) ETS domain-containing protein Elk-1 (Elk1)
RAF proto-oncogene serine/threonine-protein kinase activates (+) Dual specificity mitogen-activated protein kinase kinase 1 (Map2k1)

References:
PMID 9528750, PMID 7720707, PMID 7568026, PMID 9365246, PMID 3773894, PMID 3022133, PMID 2539263, PMID 2175360, PMID 1656233, PMID 15489334, PMID 8687404, PMID 1714377, PMID 8378315, PMID 8702638, PMID 9590173, PMID 19419305, PMID 1732748

Pathway: EPO Signaling Pathway (SMP0120914, PW122177)